XMP biosynthesis via de novo pathway in Streptomyces qinglanensis

Class: Purine metabolism. Proteins placed by automatic annotation (unreviewed entries).

Sub-pathway: XMP from IMP
Step 1 of 1: IMP dehydrogenase (EC 1.1.1.205). Genes: guaB (SAMN05421870_111176, A0A1H9VCY0)
  IMP + NAD(+) + H2O = XMP + NADH + H(+) [RHEA:11708]
